Organism: Lotus japonicus
Source: MapMan bin assignment (PLAZA 5.0)

Genes assigned to this bin (4):
Lj1g0005338, Lj4g0025950, Lj2g0012931, Lj1g0007358

MapMan bin: Solute transport > carrier-mediated transport > MFS superfamily > SP family > monosaccharide transporter (AZT)
Identifier: 24.2.2.1.4
Parent bin: Solute transport > carrier-mediated transport > MFS superfamily > SP family
